Iron-sulfur cluster biosynthesis in Adhaeribacter aerolatus

Class: Cofactor biosynthesis. Proteins placed by automatic annotation (unreviewed entries).

Member: cysteine desulfurase (EC 2.8.1.7). Genes: iscS (AAE02nite_46670, A0A512B4V3)
  (sulfur carrier)-H + L-cysteine = (sulfur carrier)-SH + L-alanine [RHEA:43892]
